Galactose metabolism in Virgibacillus massiliensis Vm 5
Subsystem of AGORA2 Virgibacillus massiliensis Vm 5, a genome-scale metabolic model of Virgibacillus massiliensis Vm 5, version 2.01. It holds 5 reactions and 7 genes.

1. Galactitol-1-phosphate dehydrogenase, EC 1.1.1.251
   Galactitol 1-phosphate + Nicotinamide adenine dinucleotide <=> proton + Nicotinamide adenine dinucleotide - reduced + D-Tagatose 6-phosphate  (cytosol)
   Genes: BN990_RS03495

2. b-galactosidase, EC 3.2.1.23
   Water + Lactose => D-Galactose + D-glucose  (cytosol)
   Genes: BN990_RS04275 or BN990_RS03285

3. Galactokinase, EC 2.7.1.6
   ATP + D-Galactose => ADP + D-galactopyranose 1-phosphate + proton  (cytosol)
   Genes: BN990_RS03365

4. Galactose-1-Phosphate Uridylyltransferase, EC 2.7.7.10, 2.7.7.64
   D-galactopyranose 1-phosphate + proton + UTP <=> Diphosphate + UDP-D-galactose(2-)  (cytosol)
   Genes: BN990_RS03355

5. UDPglucose 4-Epimerase, EC 5.1.3.2
   UDPglucose <=> UDP-D-galactose(2-)  (cytosol)
   Genes: BN990_RS16415 or BN990_RS03360